One subsystem of EMBL GEMs Lentibacillus jeotgali Grbi, a genome-scale metabolic model of Lentibacillus jeotgali Grbi: 6 reactions and 3 genes.
The model file names no subsystems; reactions are grouped by the subsystem or pathway that their identifiers have in BiGG, VMH, KEGG or MetaCyc, so a group may be only a fragment of its pathway.

1. Mevalonate kinase  atp, EC 2.7.1.36
   ATP + R Mevalonate -> ADP + H+ + R 5 Phosphomevalonate  (cytosol)
   Genes: WP_010529100.1

2. Phosphomevalonate kinase, EC 2.7.4.2
   ATP + R 5 Phosphomevalonate -> ADP + R 5 Diphosphomevalonate  (cytosol)
   Genes: WP_010529102.1

3. Diphosphomevalonate decarboxylase, EC 4.1.1.33
   ATP + R 5 Diphosphomevalonate -> ADP + CO2 + Isopentenyl diphosphate + Phosphate  (cytosol)
   Genes: WP_010529101.1

4. Mevalonate kinase  ctp, EC 2.7.1.36
   CTP + R Mevalonate -> CDP + H+ + R 5 Phosphomevalonate  (cytosol)
   Genes: WP_010529100.1

5. Mevalonate kinase  gtp, EC 2.7.1.36
   GTP + R Mevalonate -> GDP + H+ + R 5 Phosphomevalonate  (cytosol)
   Genes: WP_010529100.1

6. Mevalonate kinase  utp, EC 2.7.1.36
   UTP + R Mevalonate -> H+ + UDP + R 5 Phosphomevalonate  (cytosol)
   Genes: WP_010529100.1

Genes: WP_010529101.1, WP_010529100.1, WP_010529102.1

Subsystem: Sterol Biosynthesis